Glycine cleavage in Methylorubrum extorquens AM1

Genome GCF_000022685.1 (Alphaproteobacteria); 5 of 5 orthologous groups present.

- GcvP1, Glycine cleavage system protein P (pyridoxal-binding), N-terminal domain (COG0403; EC 1.4.4.2): MEXAM1_RS03005 (WP_003603984.1, 948 aa)
- GcvP2, Glycine cleavage system protein P (pyridoxal-binding), C-terminal domain (COG1003; EC 1.4.4.2): MEXAM1_RS03005 (WP_003603984.1, 948 aa)
- GcvT, Glycine cleavage system protein T (aminomethyltransferase) (COG0404; EC 2.1.2.10): MEXAM1_RS03015 (WP_012752154.1, 392 aa), MEXAM1_RS07420 (WP_012752524.1, 1009 aa), MEXAM1_RS13005 (WP_043766209.1, 451 aa), MEXAM1_RS19340 (WP_043766465.1, 995 aa)
- GcvH, Glycine cleavage system protein H (lipoate-binding) (COG0509): MEXAM1_RS03010 (WP_003603983.1, 120 aa)
- Lpd, Dihydrolipoyl dehydrogenase (COG1249; EC 1.8.1.4): MEXAM1_RS07400 (WP_003599899.1, 467 aa), MEXAM1_RS10875 (WP_012752819.1, 466 aa), MEXAM1_RS12415 (WP_012752959.1, 452 aa), MEXAM1_RS12440 (WP_012752963.1, 479 aa), MEXAM1_RS14095 (WP_003597447.1, 479 aa), MEXAM1_RS21090 (WP_004447072.1, 460 aa)
